Organism: Haloferax sulfurifontis ATCC BAA-897. Proteins placed by automatic annotation (unreviewed entries).

Sub-pathway: L-leucine from 3-methyl-2-oxobutanoate
Step 2 of 4: 3-isopropylmalate dehydratase (EC 4.2.1.33). Genes: leuC (C441_17922, M0HVI9), leuD (C441_17927, M0HVV8), leuC (C441_02897, M0ILR6), C441_02902 (M0INX3)
  (2R,3S)-3-isopropylmalate = (2S)-2-isopropylmalate [RHEA:32287]
Step 4 of 4: branched-chain-amino-acid transaminase (EC 2.6.1.42). Genes: ilvE (C441_10306, M0IBN8)
  L-isoleucine + 2-oxoglutarate = (S)-3-methyl-2-oxopentanoate + L-glutamate [RHEA:24801]
  L-valine + 2-oxoglutarate = 3-methyl-2-oxobutanoate + L-glutamate [RHEA:24813]
  L-leucine + 2-oxoglutarate = 4-methyl-2-oxopentanoate + L-glutamate [RHEA:18321]

Pathway: L-leucine biosynthesis (amino-acid biosynthesis) in Haloferax sulfurifontis ATCC BAA-897.
